L-tryptophan biosynthesis in Paractinoplanes atraurantiacus

Class: Amino-acid biosynthesis. Proteins placed by automatic annotation (unreviewed entries).

Sub-pathway: L-tryptophan from chorismate
Step 1 of 5: anthranilate synthase (EC 4.1.3.27). Genes: trpE (SAMN05421748_111151, A0A285ISF1)
  chorismate + L-glutamine = anthranilate + pyruvate + L-glutamate + H(+) [RHEA:21732]
Step 2 of 5: anthranilate phosphoribosyltransferase (EC 2.4.2.18). Genes: trpD (SAMN05421748_10472, A0A285HBE3)
  N-(5-phospho-beta-D-ribosyl)anthranilate + diphosphate = 5-phospho-alpha-D-ribose 1-diphosphate + anthranilate [RHEA:11768]
Step 4 of 5: indole-3-glycerol-phosphate synthase (EC 4.1.1.48). Genes: trpC (SAMN05421748_111148, A0A285ISZ5)
  1-(2-carboxyphenylamino)-1-deoxy-D-ribulose 5-phosphate + H(+) = (1S,2R)-1-C-(indol-3-yl)glycerol 3-phosphate + CO2 + H2O [RHEA:23476]
Step 5 of 5: tryptophan synthase (EC 4.2.1.20). Genes: trpB (SAMN05421748_109238, A0A285IMG7), trpA (SAMN05421748_109237, A0A285IMI9), trpA (SAMN05421748_111146, A0A285ISD9), trpB (SAMN05421748_111147, A0A285ISF0), trpB (SAMN05421748_12763, A0A285JWY7)
  (1S,2R)-1-C-(indol-3-yl)glycerol 3-phosphate + L-serine = D-glyceraldehyde 3-phosphate + L-tryptophan + H2O [RHEA:10532]
